Pathway: Non-homologous end-joining - Piliocolobus tephrosceles (Ugandan red Colobus)
KEGG pathway pteh03450
Organism: Piliocolobus tephrosceles (Ugandan red Colobus) (Eukaryotes > Animals > Mammals > Primates)
The steps and any description are KEGG's general ones. This genome's genes are matched to them by orthology.
Class: Genetic Information Processing > Replication and repair

[Genes]
- DNTT (111538742): DNA nucleotidylexotransferase [K00977; EC 2.7.7.31]
- POLL (111538824): DNA polymerase lambda isoform X1 [K03512; EC 2.7.7.7, 4.2.99.-]
- POLM (111552268): DNA-directed DNA\/RNA polymerase mu isoform X1 [K03513; EC 2.7.7.7]
- FEN1 (111524320): flap endonuclease 1 [K04799; EC 3.1.-.-]
- PRKDC (111525257): DNA-dependent protein kinase catalytic subunit [K06642; EC 2.7.11.1]
- 111525260: DNA-dependent protein kinase catalytic subunit [K06642; EC 2.7.11.1]
- LIG4 (111546307): DNA ligase 4 isoform X1 [K10777; EC 6.5.1.1]
- MRE11 (111551618): double-strand break repair protein MRE11 isoform X1 [K10865]
- RAD50 (111529467): DNA repair protein RAD50 isoform X1 [K10866; EC 3.6.-.-]
- XRCC6 (111548948): X-ray repair cross-complementing protein 6 [K10884]
- XRCC5 (111548203): ATP-dependent DNA helicase 2 subunit 2 [K10885]
- XRCC4 (111544456): DNA-repair protein XRCC4 [K10886]
- DCLRE1C (111550037): DNA cross-link repair 1C protein [K10887; EC 3.1.-.-]
- NHEJ1 (111548696): non-homologous end-joining factor 1 [K10980]
